A KEGG organism pathway
Organism: Rouxiella chamberiensis (Prokaryotes > Bacteria > Enterobacteria > Rouxiella)
Projected from a reference pathway through KEGG orthologs, so not all of it need apply to this organism.

[Reactions]
  5-Fluoromuconolactone => 2-Maleylacetate. 5-Fluoromuconolactone + H2O <=> 2-Maleylacetate + Hydrofluoric acid (R08120, EC 3.1.1.45). Catalysed by carboxymethylenebutenolidase: O1V66_03150.
  4-Fluoromuconolactone => 2-Maleylacetate. 4-Fluoromuconolactone + H2O <=> 2-Maleylacetate + Hydrofluoric acid (R08121, EC 3.1.1.45). Catalysed by carboxymethylenebutenolidase: O1V66_03150.

This pathway is Fluorobenzoate degradation - Rouxiella chamberiensis.
KEGG pathway rcb00364
Class: Metabolism > Xenobiotics biodegradation and metabolism
